Organism: Oryza sativa Japonica Group
Source: MapMan bin assignment (MapMan store resource 541)

Genes assigned to this bin (2):
- LOC4325394 (serine/arginine-rich splicing factor SR45)
- LOC4337561 (serine/arginine-rich splicing factor SR45)

MapMan bin: RNA processing > RNA homeostasis > Exon Junction complex (EJC) > peripheral components > component RNPS1
Identifier: 16.4.5.2.1
Parent bin: RNA processing > RNA homeostasis > Exon Junction complex (EJC) > peripheral components
